A KEGG organism pathway
Organism: Sulfurovum sp. NBC37-1 (Prokaryotes > Bacteria > Campylobacterota > Sulfurovum)
The steps and any description are KEGG's general ones. This genome's genes are matched to them by orthology.

Reaction sequence 1
1. Chorismate => 3-[(1-Carboxyvinyl)oxy]benzoate. Chorismate <=> 3-[(1-Carboxyvinyl)oxy]benzoate + H2O (R10666, EC 4.2.1.151). Catalysed by chorismate dehydratase: SUN_0109.
2. 3-[(1-Carboxyvinyl)oxy]benzoate => 6-Amino-6-deoxyfutalosine. S-Adenosyl-L-methionine + 3-[(1-Carboxyvinyl)oxy]benzoate + H2O <=> 6-Amino-6-deoxyfutalosine + L-Methionine + HCO3- (R10667, EC 2.5.1.120). Catalysed by aminodeoxyfutalosine synthase: SUN_0538.
3. 6-Amino-6-deoxyfutalosine => Dehypoxanthine futalosine. 6-Amino-6-deoxyfutalosine + H2O <=> Dehypoxanthine futalosine + Adenine (R10668, EC 3.2.2.30). Catalysed by adenosylhomocysteine/aminodeoxyfutalosine nucleosidase: pfs (SUN_1755).
4. Dehypoxanthine futalosine => Cyclic dehypoxanthine futalosine. Dehypoxanthine futalosine + S-Adenosyl-L-methionine <=> Cyclic dehypoxanthine futalosine + 5'-Deoxyadenosine + L-Methionine (R08588, EC 1.21.98.1). Catalysed by cyclic dehypoxanthinyl futalosine synthase: SUN_1917.
5. Cyclic dehypoxanthine futalosine => 1,4-Dihydroxy-6-naphthoate. Cyclic dehypoxanthine futalosine <=> 1,4-Dihydroxy-6-naphthoate + Glycerone (R08589, EC 4.1.99.29). Catalysed by 5,8-dihydroxy-2-naphthoate synthase: SUN_0081.

Further reactions
4-Hydroxybenzoate + all-trans-Polyprenyl diphosphate => 4-Hydroxy-3-polyprenylbenzoate. all-trans-Polyprenyl diphosphate + 4-Hydroxybenzoate <=> 4-Hydroxy-3-polyprenylbenzoate + Diphosphate (R05000, EC 2.5.1.39). Catalysed by 4-hydroxybenzoate polyprenyltransferase: ubiA (SUN_2215).
2-Methoxy-6-all-trans-polyprenyl-1,4-benzoquinol => 5-Methoxy-2-methyl-3-(all-trans-polyprenyl)benzene-1,4-diol. S-Adenosyl-L-methionine + 2-Methoxy-6-all-trans-polyprenyl-1,4-benzoquinol <=> S-Adenosyl-L-homocysteine + 5-Methoxy-2-methyl-3-(all-trans-polyprenyl)benzene-1,4-diol (R09737, EC 2.1.1.201). Catalysed by demethylmenaquinone methyltransferase / 2-methoxy-6-polyprenyl-1,4-benzoquinol methylase: ubiE (SUN_1967).
Demethylmenaquinol => Menaquinol. Demethylmenaquinol + S-Adenosyl-L-methionine <=> Menaquinol + S-Adenosyl-L-homocysteine (R09736, EC 2.1.1.163). Catalysed by demethylmenaquinone methyltransferase / 2-methoxy-6-polyprenyl-1,4-benzoquinol methylase: ubiE.
4-Hydroxy-3-polyprenylbenzoate => 2-Polyprenylphenol. 2-Polyprenylphenol + CO2 <=> 4-Hydroxy-3-polyprenylbenzoate (R04985, EC 4.1.1.98). Catalysed by 4-hydroxy-3-polyprenylbenzoate decarboxylase: ubiD (SUN_0751); flavin prenyltransferase: ubiX (SUN_1352).
6-Amino-6-deoxyfutalosine => Futalosine. 6-Amino-6-deoxyfutalosine + H2O <=> Futalosine + Ammonia (R10695, EC 3.5.4.40). Catalysed by aminodeoxyfutalosine deaminase: SUN_1037.
2-Polyprenyl-6-methoxy-1,4-benzoquinone + S-Adenosyl-L-methionine <=> 2-Polyprenyl-3-methyl-6-methoxy-1,4-benzoquinone + S-Adenosyl-L-homocysteine (R08774). Catalysed by demethylmenaquinone methyltransferase / 2-methoxy-6-polyprenyl-1,4-benzoquinol methylase: ubiE.

Name of this pathway: Ubiquinone and other terpenoid-quinone biosynthesis - Sulfurovum sp. NBC37-1
KEGG pathway sun00130
Class: Metabolism > Metabolism of cofactors and vitamins

Ubiquinone (UQ), also called coenzyme Q, and plastoquinone (PQ) are electron carriers in oxidative phosphorylation and photosynthesis, respectively. The quinoid nucleus of ubiquinone is derived from the shikimate pathway; 4-hydroxybenzoate is directly formed from chorismate in bacteria, while it can be formed from either chorismate or tyrosine in yeast. The following biosynthesis of terpenoid moiety involves reactions of prenylation, decarboxylation, and three hydroxylations alternating with three methylations. The order of these reactions are somewhat different between bacteria and yeast. Phylloquinone (vitamin K1), menaquinone (vitamin K2), and tocopherol (vitamin E) are fat-soluble vitamins. Phylloquinone is a compound present in all photosynthetic plants serving as a cofactor for photosystem I-mediated electron transport. Menaquinone is an obligatory component of the electron-transfer pathway in bacteria.

Modules complete in this genome
Menaquinone biosynthesis, modified futalosine pathway (M00931)
